1380685.3 (emmamglass/ProbioticsAndWomensHealth): Chlorocyclohexane and chlorobenzene degradation
Organism: Kroppenstedtia pulmonis
7 reactions and 5 genes.
The model file names no subsystems; reactions are grouped by the subsystem or pathway that their identifiers have in BiGG, VMH, KEGG or MetaCyc, so a group may be only a fragment of its pathway.
Gene identifiers with a prefix, such as kpul:GXN76_14300, appear to be sequence matches in KEGG and can belong to other species.

1. rxn03706, EC 1.13.11.2
   4-Chlorocatechol + O2 → 5-Chloro-2-hydroxymuconic semialdehyde + H+  (cytosol)
   Genes: kpul:GXN76_14300 or tro:trd_A0934

2. Chloroacetic acid halidohydrolase, EC 3.8.1.2, 3.8.1.3
   H2O + Chloroacetic acid ⇌ Cl- + Glycolate + H+  (cytosol)
   Genes: tko:TK0058

3. LINB2-RXN, EC 3.8.1.5
   2,4,5-Trichloro-2,5-cyclohexadiene-1-ol + H2O ⇌ 2,5-Dichloro-2,5-cyclohexadiene-1,4-diol + H+ + Cl-  (cytosol)
   Genes: dia:Dtpsy_1592

4. 1,3,4,6-Tetrachloro-1,4-cyclohexadiene chlorohydrolase, EC 3.8.1.5
   1,3,4,6-Tetrachloro-1,4-cyclohexadiene + H2O ⇌ H+ + Cl- + 2,4,5-Trichloro-2,5-cyclohexadiene-1-ol  (cytosol)
   Genes: dia:Dtpsy_1592

5. beta-hexachlorocyclohexane halidohydrolase, EC 3.8.1.5
   beta-BHC + H2O ⇌ beta-2,3,4,5,6-Pentachlorocyclohexanol + H+ + Cl-  (cytosol)
   Genes: dia:Dtpsy_1592

6. beta-2,3,4,5,6-Pentachlorocyclohexanol halidohydrolase, EC 3.8.1.5
   H2O + beta-2,3,4,5,6-Pentachlorocyclohexanol ⇌ beta-2,3,5,6-Tetrachloro-1,4-cyclohexanediol + H+ + Cl-  (cytosol)
   Genes: dia:Dtpsy_1592

7. rxn03691, EC 5.5.1.1
   3-Chloro-cis,cis-muconate + H+ ⇌ Protoanemonin + CO2 + Cl-  (cytosol)
   Genes: pdx:Psed_0821